Organism: Halotia branconii CENA392, genome GCF_029953635.1 (Cyanobacteriota); 10 of 11 orthologous groups of one pathway present.

- IlvA, Threonine deaminase (COG1171; EC 4.3.1.19): QI031_RS05360 (WP_281484174.1, 503 aa)
  L-threonine = 2-oxobutanoate + NH4(+)
- IlvB, Acetolactate synthase large subunit (COG0028; EC 2.2.1.6): QI031_RS01355 (WP_281483446.1, 584 aa), QI031_RS01515 (WP_281486180.1, 569 aa), QI031_RS04285 (WP_281483977.1, 622 aa), QI031_RS09235 (WP_281484884.1, 635 aa), QI031_RS12405 (WP_281485443.1, 547 aa)
  2 pyruvate + H(+) = (2S)-2-acetolactate + CO2
- IlvH, Acetolactate synthase small subunit (COG0440; EC 2.2.1.6): QI031_RS00345 (WP_281483266.1, 173 aa)
  2 pyruvate + H(+) = (2S)-2-acetolactate + CO2
- IlvC, Ketol-acid reductoisomerase (COG0059; EC 1.1.1.86): QI031_RS09945 (WP_281485015.1, 331 aa)
  (1) (2R)-2,3-dihydroxy-3-methylbutanoate + NADP(+) = (2S)-2-acetolactate + NADPH + H(+). (2) (2R,3R)-2,3-dihydroxy-3-methylpentanoate + NADP(+) = (S)-2-ethyl-2-hydroxy-3-oxobutanoate + NADPH + H(+)
- IlvD, Dihydroxyacid dehydratase (COG0129; EC 4.2.1.9): QI031_RS08890 (WP_281484821.1, 563 aa), QI031_RS12990 (WP_281486012.1, 560 aa)
  (2R)-2,3-dihydroxy-3-methylbutanoate = 3-methyl-2-oxobutanoate + H2O
- LeuA, Isopropylmalate synthase (COG0119; EC 2.3.3.13): QI031_RS03280 (WP_281483794.1, 376 aa), QI031_RS14875 (WP_281485888.1, 546 aa), QI031_RS21415 (WP_281481650.1, 534 aa), QI031_RS25650 (WP_281482407.1, 392 aa)
  3-methyl-2-oxobutanoate + acetyl-CoA + H2O = (2S)-2-isopropylmalate + CoA + H(+)
- LeuC, 3-isopropylmalate dehydratase large subunit (COG0065; EC 4.2.1.33): QI031_RS06960 (WP_281484461.1, 467 aa), QI031_RS25615 (WP_281482400.1, 569 aa)
  (2R,3S)-3-isopropylmalate = (2S)-2-isopropylmalate
- LeuD, 3-isopropylmalate dehydratase small subunit (COG0066; EC 4.2.1.33): QI031_RS06955 (WP_281484460.1, 202 aa), QI031_RS25615 (WP_281482400.1, 569 aa)
  (2R,3S)-3-isopropylmalate = (2S)-2-isopropylmalate
- IlvE, Branched-chain amino acid aminotransferase (COG0115; EC 2.6.1.42): QI031_RS24375 (WP_281482181.1, 264 aa)
  L-leucine + 2-oxoglutarate = 4-methyl-2-oxopentanoate + L-glutamate
- AspB, Alanine aminotransferase (COG0436; EC 2.6.1.2): QI031_RS06410 (WP_281484364.1, 401 aa), QI031_RS07680 (WP_281484595.1, 397 aa), QI031_RS09350 (WP_281485972.1, 390 aa), QI031_RS13975 (WP_281485731.1, 410 aa), QI031_RS22480 (WP_281481839.1, 399 aa)
  L-alanine + 2-oxoglutarate = pyruvate + L-glutamate
Not found in this genome: TyrB (COG1448)

Pathway or system: Isoleucine, leucine, valine biosynthesis.
